Pathway: Propanoate metabolism - Croceibacter atlanticus
KEGG pathway cat00640
Organism: Croceibacter atlanticus (Prokaryotes > Bacteria > Bacteroidota > Croceibacter)
Derived from the reference map by orthology, which does not show that the pathway is active here.
Class: Metabolism > Carbohydrate metabolism

## Propanoyl-CoA metabolism, propanoyl-CoA => succinyl-CoA (module M00741, partly present)
1. Propanoyl-CoA => (S)-Methylmalonyl-CoA. ATP + Propanoyl-CoA + HCO3- <=> ADP + Orthophosphate + (S)-Methylmalonyl-CoA (R01859, EC 6.4.1.3). Catalysed by propionyl-CoA carboxylase beta subunit: CA2559_11343.
2. (S)-Methylmalonyl-CoA <=> (R)-Methylmalonyl-CoA. (R)-Methylmalonyl-CoA <=> (S)-Methylmalonyl-CoA (R02765, EC 5.1.99.1). Catalysed by methylmalonyl-CoA/ethylmalonyl-CoA epimerase: CA2559_03285.
3. (R)-Methylmalonyl-CoA <=> Succinyl-CoA (R00833, EC 5.4.99.2). Catalysed by methylmalonyl-CoA mutase: CA2559_07125, CA2559_07140.

## Further reactions
* (Z)-But-2-ene-1,2,3-tricarboxylate <=> (2S,3R)-3-Hydroxybutane-1,2,3-tricarboxylate. (2S,3R)-3-Hydroxybutane-1,2,3-tricarboxylate <=> (Z)-But-2-ene-1,2,3-tricarboxylate + H2O (R04425, EC 4.2.1.99). Catalysed by aconitate hydratase A / 2-methylisocitrate dehydratase: CA2559_00945.
* (2S,3R)-3-Hydroxybutane-1,2,3-tricarboxylate <=> Succinate. (2S,3R)-3-Hydroxybutane-1,2,3-tricarboxylate <=> Pyruvate + Succinate (R00409, EC 4.1.3.30). Catalysed by isocitrate/methylisocitrate lyase: CA2559_12313.
* Propanoyl-CoA <=> Propionyladenylate. Propionyladenylate + CoA <=> AMP + Propanoyl-CoA (R00926, EC 6.2.1.1). Catalysed by acetyl-CoA synthetase: CA2559_03255.
* Propionyladenylate <=> Propanoate. ATP + Propanoate <=> Diphosphate + Propionyladenylate (R01354, EC 6.2.1.1). Catalysed by acetyl-CoA synthetase: CA2559_03255.
* Thiamin diphosphate + 2-Oxobutanoate => 2-(alpha-Hydroxypropyl)thiamine diphosphate. 2-Oxobutanoate + Thiamin diphosphate <=> 2-(alpha-Hydroxypropyl)thiamine diphosphate + CO2 (R10996, EC 1.2.4.4). Catalysed by 2-oxoisovalerate dehydrogenase E1 component: CA2559_05225, CA2559_10943.
* 2-(alpha-Hydroxypropyl)thiamine diphosphate + Enzyme N6-(lipoyl)lysine <=> Enzyme N6-(S-propyldihydrolipoyl)lysine + Thiamin diphosphate (R10997, EC 1.2.4.4). Catalysed by 2-oxoisovalerate dehydrogenase E1 component: CA2559_05225, CA2559_10943.
* Enzyme N6-(dihydrolipoyl)lysine => Enzyme N6-(lipoyl)lysine. Enzyme N6-(dihydrolipoyl)lysine + NAD+ <=> Enzyme N6-(lipoyl)lysine + NADH + H+ (R07618, EC 1.8.1.4). Catalysed by dihydrolipoyl dehydrogenase: CA2559_06220, CA2559_12463.
* Acetyl-CoA => Malonyl-CoA. ATP + Acetyl-CoA + HCO3- <=> ADP + Orthophosphate + Malonyl-CoA (R00742, EC 6.4.1.2). Catalysed by acetyl-CoA carboxylase, biotin carboxylase subunit: CA2559_02355; acetyl-CoA carboxylase carboxyl transferase subunit alpha: CA2559_00850; acetyl-CoA carboxylase carboxyl transferase subunit beta: CA2559_12273; acetyl-CoA carboxylase biotin carboxyl carrier protein: CA2559_02350.
* Succinate <=> Succinyl-CoA. ATP + Succinate + CoA <=> ADP + Orthophosphate + Succinyl-CoA (R00405, EC 6.2.1.5). Catalysed by succinyl-CoA synthetase alpha subunit: CA2559_08196; succinyl-CoA synthetase beta subunit: CA2559_08536.
